# Basal transcription factors - Methanosarcina hadiensis
KEGG pathway mhab03022
Organism: Methanosarcina hadiensis (Prokaryotes > Archaea > Methanobacteriota > Methanosarcina)
The steps and any description are KEGG's general ones. This genome's genes are matched to them by orthology.
Only part of this genome's gene assignments is listed here.
Class: Genetic Information Processing > Transcription

[Genes]
* RSJ42_14495: TATA-box-binding protein [K03120]
* RSJ42_18350: transcription initiation factor IIB [K03124]
